DUMP biosynthesis in Providencia heimbachae ATCC 35613

Class: Pyrimidine metabolism. Proteins placed by automatic annotation (unreviewed entries).

Sub-pathway: dUMP from dCTP (dUTP route)
Step 1 of 2: dCTP deaminase (EC 3.5.4.13). Genes: dcd (M998_1044, A0A1B7JZN7)
  dCTP + H2O + H(+) = dUTP + NH4(+) [RHEA:22680]
Step 2 of 2: dUTP diphosphatase (EC 3.6.1.23). Genes: dut (M998_2077, A0A1B7JUC2)
  dUTP + H2O = dUMP + diphosphate + H(+) [RHEA:10248]
